Glycerol degradation via glycerol kinase pathway in Trichodelitschia bisporula

Class: Polyol metabolism. Proteins placed by automatic annotation (unreviewed entries).

Other members. Genes: EJ06DRAFT_532809 (A0A6G1HPP0), EJ06DRAFT_414896 (A0A6G1HY64)
